# Glyoxylate and dicarboxylate metabolism - Halocella sp. SP3-1
KEGG pathway hals00630
Organism: Halocella sp. SP3-1 (Prokaryotes > Bacteria > Clostridia > Halocella)
Projected from a reference pathway through KEGG orthologs, so not all of it need apply to this organism.
Class: Metabolism > Carbohydrate metabolism

Reactions
Acetyl-CoA => Acetoacetyl-CoA. 2 Acetyl-CoA <=> CoA + Acetoacetyl-CoA (R00238, EC 2.3.1.9). Catalysed by acetyl-CoA C-acetyltransferase: D7D81_07365, D7D81_18075.
Glyoxylate + L-Glutamate => 2-Oxoglutarate + Glycine. Glycine + 2-Oxoglutarate <=> Glyoxylate + L-Glutamate (R00372, EC 2.6.1.-). Catalysed by 2-aminoadipate transaminase: D7D81_00225, D7D81_11405.
Glyoxylate => Glycine. L-Alanine + Glyoxylate <=> Pyruvate + Glycine (R00369, EC 2.6.1.-). Catalysed by 2-aminoadipate transaminase: D7D81_00225, D7D81_11405.
Glycine => L-Serine. 5,10-Methylenetetrahydrofolate + Glycine + H2O <=> Tetrahydrofolate + L-Serine (R00945, EC 2.1.2.1). Catalysed by glycine hydroxymethyltransferase: D7D81_05630.
Hydroxypyruvate => D-Glycerate. D-Glycerate + NAD+ <=> Hydroxypyruvate + NADH + H+ (R01388, EC 1.1.1.26). Catalysed by glyoxylate reductase: D7D81_19385.
Glycine => Ammonia. Glycine + Tetrahydrofolate + NAD+ <=> 5,10-Methylenetetrahydrofolate + Ammonia + CO2 + NADH + H+ (R01221, EC 1.4.1.27). Catalysed by glycine cleavage system P protein (glycine dehydrogenase) subunit 1: D7D81_02625; glycine cleavage system P protein (glycine dehydrogenase) subunit 2: D7D81_02620; dihydrolipoyl dehydrogenase: lpdA (D7D81_14985); glycine cleavage system T protein (aminomethyltransferase): gcvT (D7D81_02635); glycine cleavage system H protein: gcvH (D7D81_02630).
Acetyl-CoA + Oxaloacetate <=> Citrate. Citrate + CoA <=> Acetyl-CoA + H2O + Oxaloacetate (R00351, EC 2.3.3.1, 2.3.3.5). Catalysed by citrate synthase: D7D81_13925, D7D81_11735.
Citrate <=> cis-Aconitate. Citrate <=> cis-Aconitate + H2O (R01325, EC 4.2.1.3). Catalysed by aconitate hydratase 2 / 2-methylisocitrate dehydratase: D7D81_09605.
cis-Aconitate <=> Isocitrate. Isocitrate <=> cis-Aconitate + H2O (R01900, EC 4.2.1.3). Catalysed by aconitate hydratase 2 / 2-methylisocitrate dehydratase: D7D81_09605.
L-Glutamate => L-threo-3-Methylaspartate. L-threo-3-Methylaspartate <=> L-Glutamate (R00262, EC 5.4.99.1). Catalysed by methylaspartate mutase sigma subunit: D7D81_15610; methylaspartate mutase epsilon subunit: D7D81_15600.
L-threo-3-Methylaspartate => Mesaconate. L-threo-3-Methylaspartate <=> Mesaconate + Ammonia (R03696, EC 4.3.1.2). Catalysed by methylaspartate ammonia-lyase: D7D81_15595.
Glycolate <=> Glyoxylate. Glycolate + NAD+ <=> Glyoxylate + NADH + H+ (R00717, EC 1.1.1.26). Catalysed by glyoxylate reductase: D7D81_19385.
L-Glutamate => L-Glutamine. ATP + L-Glutamate + Ammonia <=> ADP + Orthophosphate + L-Glutamine (R00253, EC 6.3.1.2). Catalysed by glutamine synthetase: glnA (D7D81_00555), glnA (D7D81_17225).
D-Glycerate <=> 2-Hydroxy-3-oxopropanoate. D-Glycerate + NAD+ <=> 2-Hydroxy-3-oxopropanoate + NADH + H+ (R01745, EC 1.1.1.60). Catalysed by 2-hydroxy-3-oxopropionate reductase: D7D81_04585, D7D81_06975.
D-Glycerate <=> 2-Hydroxy-3-oxopropanoate. D-Glycerate + NADP+ <=> 2-Hydroxy-3-oxopropanoate + NADPH + H+ (R01747, EC 1.1.1.60). Catalysed by 2-hydroxy-3-oxopropionate reductase: D7D81_04585, D7D81_06975.
D-Glycerate => 2-Phospho-D-glycerate. D-Glycerate + ATP <=> 2-Phospho-D-glycerate + ADP (R08572, EC 2.7.1.165). Catalysed by glycerate 2-kinase: D7D81_19425.
Acetate => Acetyl-CoA. ATP + Acetate + CoA <=> AMP + Diphosphate + Acetyl-CoA (R00235, EC 6.2.1.1). Catalysed by acetyl-CoA synthetase: D7D81_10505.
4-Hydroxy-2-oxoglutarate <=> Pyruvate + Glyoxylate (R00470, EC 4.1.3.42). Catalysed by 2-dehydro-3-deoxyphosphogluconate aldolase / (4S)-4-hydroxy-2-oxoglutarate aldolase: eda (D7D81_07160).

Modules complete in this genome
Glycine cleavage system (M00621)
